EMBL GEMs Syntrophomonas wolfei subsp wolfei str Goettingen G311: Histidine metabolism
Organism: Syntrophomonas wolfei subsp wolfei str Goettingen G311
8 reactions and 8 genes.
The model file names no subsystems; reactions are grouped by the subsystem or pathway that their identifiers have in BiGG, VMH, KEGG or MetaCyc, so a group may be only a fragment of its pathway.

reaction | equation | compartment | EC | gene rule | PMID
HISTP: Histidinol-phosphatase | H2O + L-Histidinol phosphate -> L-Histidinol + Phosphate | cytosol | 3.1.3.15 | WP_011640085.1 | -
HISTD: Histidinol dehydrogenase | H2O + L-Histidinol + 2 NAD+ -> 3 H+ + L-Histidine + 2 NADH | cytosol | 1.1.1.23 | WP_011641161.1 | -
PRMICI: 1-(5-phosphoribosyl)-5-[(5-phosphoribosylamino)methylideneamino)imidazole-4-carboxamide isomerase | 1-(5-Phosphoribosyl)-5-[(5-phosphoribosylamino)methylideneamino]imidazole-4-carboxamide <-> 5-[(5-phospho-1-deoxyribulos-1-ylamino)methylideneamino]-1-(5-phosphoribosyl)imidazole-4-carboxamide | cytosol | 5.3.1.16 | WP_011641159.1 | -
IG3PS: Imidazole-glycerol-3-phosphate synthase | L-Glutamine + 5-[(5-phospho-1-deoxyribulos-1-ylamino)methylideneamino]-1-(5-phosphoribosyl)imidazole-4-carboxamide -> 5-Amino-1-(5-Phospho-D-ribosyl)imidazole-4-carboxamide + D-erythro-1-(Imidazol-4-yl)glycerol 3-phosphate + L-Glutamate + H+ | cytosol | 4.1.3.- | WP_011641158.1 | -
IGPDH: Imidazoleglycerol-phosphate dehydratase | D-erythro-1-(Imidazol-4-yl)glycerol 3-phosphate -> H2O + 3-(Imidazol-4-yl)-2-oxopropyl phosphate | cytosol | 4.2.1.19 | WP_011641160.1 | -
PRPPS: Phosphoribosylpyrophosphate synthetase | ATP + Alpha-D-Ribose 5-phosphate <-> AMP + H+ + 5-Phospho-alpha-D-ribose 1-diphosphate | cytosol | 2.7.6.1 | WP_011639537.1 | -
ATPPRT: ATP phosphoribosyltransferase | ATP + 5-Phospho-alpha-D-ribose 1-diphosphate -> Diphosphate + 1-(5-Phosphoribosyl)-ATP | cytosol | 2.4.2.17 | WP_011641162.1 | -
PRATPP: Phosphoribosyl-ATP pyrophosphatase | H2O + 1-(5-Phosphoribosyl)-ATP -> H+ + Diphosphate + 1-(5-Phosphoribosyl)-AMP | cytosol | 3.6.1.31 | WP_011641157.1 | -